Translation factors in Paramuribaculum intestinale DSM 100764

Genome GCF_030759015.1 (Bacteroidota); 12 of 21 orthologous groups present.

- SUI1, Translation initiation factor 1 (eIF-1/SUI1) (COG0023): NF347_RS11845 (WP_107035327.1, 115 aa)
- TufA, Translation elongation factor EF-Tu, a GTPase (COG0050): NF347_RS10940 (WP_107035015.1, 394 aa)
- Pth, Peptidyl-tRNA hydrolase (COG0193; EC 3.1.1.29): NF347_RS07195 (WP_107035247.1, 187 aa)
- PrfA, Protein chain release factor RF1 (COG0216): NF347_RS05605 (WP_107681620.1, 369 aa)
- Efp, Translation elongation factor P (EF-P)/translation initiation factor 5A (eIF-5A) (COG0231): NF347_RS01950 (WP_107036152.1, 188 aa)
- Tsf, Translation elongation factor EF-Ts (COG0264): NF347_RS05700 (WP_107681689.1, 330 aa)
- InfC, Translation initiation factor IF-3 (COG0290): NF347_RS04965 (WP_107681729.1, 197 aa)
- InfA, Translation initiation factor IF-1 (COG0361): NF347_RS12780 (WP_107036202.1, 72 aa)
- FusA, Translation elongation factor EF-G, a GTPase (COG0480): NF347_RS06620 (WP_107036310.1, 718 aa), NF347_RS12660 (WP_107036225.1, 708 aa)
- InfB, Translation initiation factor IF-2, a GTPase (COG0532): NF347_RS13440 (WP_107036019.1, 969 aa)
- PrfB, Protein chain release factor PrfB (COG1186): NF347_RS00285 (WP_107036754.1, 372 aa), NF347_RS05685 (WP_237612964.1, 208 aa)
- PrfC, Peptide chain release factor RF-3 (COG4108): NF347_RS05425 (WP_107034732.1, 526 aa)
Not found in this genome: SUI2 (COG1093), GCD2 (COG1184), eRF1 (COG1503), GCD7 (COG1601), TIF6 (COG1976), EFB1 (COG2092), SelB (COG3276), TEF1 (COG5256), GCD11 (COG5257)
